# Vancomycin resistance - Comamonas endophytica
KEGG pathway cenp01502
Organism: Comamonas endophytica (Prokaryotes > Bacteria > Betaproteobacteria > Comamonas)
The steps and any description are KEGG's general ones. This genome's genes are matched to them by orthology.
Class: Human Diseases > Drug resistance: antimicrobial

## Genes
  M9799_10690: D-alanine--D-alanine ligase [K01921; EC 6.3.2.4]
  alr (M9799_07690): alanine racemase [K01775; EC 5.1.1.1]
  murF (M9799_10660): UDP-N-acetylmuramoyl-tripeptide--D-alanyl-D-alanine ligase [K01929; EC 6.3.2.10]
  mraY (M9799_10665): phospho-N-acetylmuramoyl-pentapeptide-transferase [K01000; EC 2.7.8.13]
  murG (M9799_10680): undecaprenyldiphospho-muramoylpentapeptide beta-N-acetylglucosaminyltransferase [K02563; EC 2.4.1.227]
